A KEGG organism pathway
Organism: Thermococcus aciditolerans (Prokaryotes > Archaea > Methanobacteriota > Thermococcus)
Genes are placed on KEGG's reference pathway by orthology. The organism may not use every step.

## Reactions
L-Asparagine => L-Aspartate. L-Asparagine + H2O <=> L-Aspartate + Ammonia (R00485, EC 3.5.1.1). Catalysed by L-asparaginase / beta-aspartyl-peptidase: FPV09_10315.
Dhurrin => (S)-4-Hydroxymandelonitrile. Dhurrin + H2O <=> (S)-4-Hydroxymandelonitrile + beta-D-Glucose (R10035, EC 3.2.1.21). Catalysed by beta-glucosidase: FPV09_10735.
Glycine <=> L-Serine. 5,10-Methylenetetrahydrofolate + Glycine + H2O <=> Tetrahydrofolate + L-Serine (R00945, EC 2.1.2.1). Catalysed by glycine hydroxymethyltransferase: FPV09_02280.
Prunasin => Mandelonitrile. Prunasin + H2O <=> Mandelonitrile + D-Glucose (R02558, EC 3.2.1.21). Catalysed by beta-glucosidase: FPV09_10735.
Amygdalin => Prunasin. Prunasin + D-Glucose <=> Amygdalin + H2O (R02985, EC 3.2.1.21). Catalysed by beta-glucosidase: FPV09_10735.
Lotaustralin => (2R)-2-Hydroxy-2-methylbutanenitrile. Lotaustralin + H2O <=> (2R)-2-Hydroxy-2-methylbutanenitrile + beta-D-Glucose (R10039, EC 3.2.1.21). Catalysed by beta-glucosidase: FPV09_10735.
Linamarin => Acetone cyanohydrin. Linamarin + H2O <=> Acetone cyanohydrin + beta-D-Glucose (R10040, EC 3.2.1.21). Catalysed by beta-glucosidase: FPV09_10735.

The pathway described above: Cyanoamino acid metabolism - Thermococcus aciditolerans
KEGG pathway them00460
Class: Metabolism > Metabolism of other amino acids
